HDAC6 interactions in the central nervous system (part 1 of 2)
Equus caballus pathway, WikiPathways WP5426
This pathway was inferred from Homo sapiens pathway WP5426.gpml (WP5426_r136865) with a 91.0% conversion rate.
Classified as: regulatory pathway pertinent to the brain

HDAC6 stands out as a distinctive member within the histone deacetylase family due to its predominant presence in the cytosol, facilitating its interaction with a wide array of non-histone proteins. Its dysregulation has been linked to various outcomes, encompassing diverse cancer types, immune-related disorders, and neurological conditions, including Alzheimer's, Parkinson's, ALS, Huntington's, Charcot-Marie-Tooth disease, and Rett syndrome.
The current network represents the known HDAC6 interactions in the central nervous system (CNS).

Steps of the pathway:
- XRCC6 is linked to BAX (with HDAC6; PMID 21847364)
- GARS1 stimulates HDAC6 (Here, we report that GlyRS mutants interact aberrantly with HDAC6 and stimulate its deacetylase activity on tubulin. [from the second reference]:As was previously reported in mouse cells,[9] immunoblot analysis quantifying GARS in HDAC6 immuno-precipitates confirmed that GARS1P234KY exhibits aberrant interaction between GARS and HDAC6 proteins in cultured spinal neurons; a phenomenon not observed in wild-type controls.; PMID 29520015, 34958183)
- HDAC6 binds TUBB:TUBB3:TUBA1C (LOC100051901):TUBA3C (LOC100065732):TUBA4A complex (Concordant with the finding that tubulin is a major substrate of HDAC6 (Haggarty et al, 2003; Hubbert (HDAC6)mediated tubulin deacetylation. [from the second reference]:Thus, our findings implicate α-tubulin K394 and its acetylation in the regulation of microtubule stability and suggest that HDAC6 regulates K394 acetylation during synaptic morphogenesis. Note: For tubulin-alpha, based on the antibody information in the material and method section of the article RUBA4A was selected.However there was not enough information for tubulin beta and therefore all the gene members of the tubulin family were added here to the network.; PMID 17392473, 35081332)
- HDAC6 stimulates SP1 (the acetylation of HDAC6 by p300 inhibits tubulin deacetylation and suppresses the Sp1 transcriptional activity induced by HDAC6. [From the second reference]: we identified a novel interaction between HDAC6 and Sp1, and observed that HDAC1/2/6 induced Sp1 deacetylation.Co-IP studies were performed to investigate whether HDACs regulate Sp1 acetylation in resistant cells, and Sp1 interaction with HDAC1/2/6 was observed in TMZ-resistant GBM cells (Fig. 1G). In addition, knockdown of HDAC1/2/6 elevated Sp1 acetylation in the resistant cells (Fig. 1H). These data reveal that HDAC6 and/or HDAC1/2 is responsible for the deacetylation of Sp1, which may affect the malignant behavior of GBM cells.; PMID 19344692, 32328646)
- HDAC6 binds HSP90AA1 (the cytoplasmic lysine deacetylase HDAC6 controls Hsp90 acetylation in the brain [from the second reference]:HDAC6 Affects the Activity of CMA by Regulating HSP90 Acetylation. [From the third reference]:HDAC6 depletion leads to Hsp90 hyperacetylation and impaired GR chaperoning.; PMID 22457490, 26649145)
- HDAC6 binds XRCC6 (Ku70, which is generally regarded as a nuclear factor, is deacetylated by HDAC6. Note:KU70 is an alias for XRCC6.; PMID 21847364)
- HDAC6 binds DNAJA1 (Proteomic identification and functional characterization of MYH9, Hsc70, and DNAJA1 as novel substrates of HDAC6 deacetylase activity.; PMID 25311840)
- HDAC6 binds MIF (Together, these observations indicate that HDAC6 may regulate MIF acetylation on the K78 residue.the second deacetylase domain of HDAC6 is required for regulating MIF acetylation.; PMID 35585040)
- HDAC6 binds CNOT6 (treating cells with HDAC6 inhibitors, MP0B291 and trichostatin A, led to a decrease in the interaction of HDAC6 and CNOT6 in cells (Fig. S3A), suggesting that deacetylase activity is essential for HDAC6 to bind CNOT6, causing changes in the deadenylase activation.we predict that high levels of HDAC6 in GBM cells inhibit CNOT6 acetylation.Although our current results prove that HDAC6 inhibition increases CNOT6 and decreases FUS protein levels, further studies are needed to confirm whether HDAC6 directly regulates the lysine status of these two proteins.; PMID 35109908)
- HDAC6 binds CTNNB1 (Through its direct deacetylation of tubulin, Hsp90, cortactin, Ku70 and survivinas well as its association with other interacting proteins, HDAC6 regulates many important biological phenomena HDAC6 can regulate deacetylation of various non-histone proteins, including Hsp90 (Kovacs et al., 2005), cortactin (Zhang et al., 2007) and b-catenin [From the third reference]: This suggests that HDAC6 promotes dendritic growth and Golgi polarization through cortactin deacetylation in vitro. Therefore, we sought to determine if HDAC6 plays a role in neuronal cell morphogenesis during cerebral cortex development. In this study, we demonstrate that HDAC6 regulates dendrite development and dendritic Golgi polarization through deacetylation of cortactin in cultured hippocampal neurons.; PMID 25311840)
- HDAC6 binds PRDX2 (Specific substrates of HDAC6 deacetylation are varied, such as peroxiredoxin1 (Prx1), peroxiredoxin2 (Prx2), tubulin, cortactin and HSP90; PMID 18606987, 28823893)
- HDAC6 is linked to BCL2:BAX complex (In GnRH neuronal cells, HDAC9 and HDAC6 control cell survival by modulating the BAX/BCL2 pathway. We speculate that interaction of HDAC6 with HDAC9 may alter the levels of HDAC6 and HDAC9, which leads to augmentation of BAX and abrogation of BCL2 levels in GT1-7 cells.; PMID 25873389)
- HDAC6 is linked to AKT1 (We find that HDAC6 and AKT physically interact with each other in the neuronal cells. In summary, we report our finding that HDAC6 deacetylase modulates AKT activity in human neuronal cells. AKT is acetylated at Lys163 and Lys377 in the presence of an HDAC6 inhibitor, and these residues are different from acetylation sites modulated by SIRT1 and SIRT2. HDAC6 inhibition resulted in decreased ability of AKT to bind PIP3 and decreased ability to phosphorylate downstream targets, even in the presence of Ser473 phosphorylation, which usually potentiates AKT activity.; PMID 28628306)
- HDAC6 binds MDH1 (Our findings collectively revealed that HDAC6 deacetylated MDH1 at the K121 and K298 residues. Mechanically, HDAC6 was found to interact with and deacetylate MDH1 at lysine residues 121 and 298.In the present study, we also demonstrated that the depletion of HDAC6 increased MDH1 acetylation, and protected neurons against oxidative stress damage.; PMID 35678904)
- HDAC6 binds NDUFV1 (Taken together, these data indicate that HDAC6 deacetylates NDUFV1 at lysine 28; and in the presence of HGC, HDAC6 activity is inhibited, which eventually results in enhanced acetylated NDUFV1. HDAC6 is responsible for HGC-induced acetylation of NDUFV1 at K28; PMID 33851105)
- HDAC6 modifies HIF1A (These data suggest that HDAC6 directly binds to and deacetylates HIF-1. Taken together, these data suggest that HDAC6 deacetylates HIF-1α and controls its stability through acetylation and ubiquitination.; PMID 28116619)
- HDAC6 binds SMAD7 (Silencing HDAC6 increased SMAD7 protein expression. The class II HDACs, HDAC5 and -6, were also able to interact with (Fig. 2A) and deacetylate (Fig. 4A) Smad7; PMID 28735518, 15831498)
- HDAC6 binds BIRC5 (Previous studies have documented several proteins as the substrates of HDAC6, including α-tubulin (Hubbert et al., 2002; Zhang et al., 2003), Hsp90 (Kovacs et al., 2005), cortactin (Zhang et al., 2007), peroxiredoxins (Parmigiani et al., 2008), β-catenin (Li et al., 2008), Ku70 (Subramanian et al., 2011), Tat (Huo et al., 2011), and survivin (Riolo et al., 2012). Note:SURVIVIN is an alias for BIRC5.; PMID 25311840)
- HDAC6 binds tat (Along with our findings that HIV-1 Tat induces HDAC6 expression in astrocytes, HIV-1 Tat may have a regulatory role in the expression of other HDACs. In addition, HDAC6 regulates transcriptional activity of HIV-1 Tat by deacetylation HDAC6 binds Tat and deacetylates Tat at Lys28 in a MT-dependent manner,; PMID 26031809, 28499252)
- HDAC6 binds CTTN (HDAC6 modulates cell motility by altering the acetylation level of cortactin. [from the second reference]This suggests that HDAC6 promotes dendritic growth and Golgi polarization through cortactin deacetylation in vitro. Taken together, this study suggests that HDAC6 and SIRT2 regulate neuronal migration and dendrite development through cortactin deacetylation in vivo; PMID 17643370, 19884510, 32711564)
- HDAC6 binds HSPA8 (Proteomic identification and functional characterization of MYH9, Hsc70, and DNAJA1 as novel substrates of HDAC6 deacetylase activity. [From the second reference]:Further supporting a HDAC6–Hsp–tau complex, deletion of the SE14 domain in HDAC6 similarly reduced the binding of HDAC6 to Hsp70 and Hsc70 (Supplementary Fig. 1f). Note:HSC70 is an alias for HSPA8.; PMID 25311840, 33139698)
- HDAC6 binds PRDX1 (Specific substrates of HDAC6 deacetylation are varied, such as peroxiredoxin1 (Prx1), peroxiredoxin2 (Prx2), tubulin, cortactin and HSP90.; PMID 28823893, 18606987)
- HDAC6 binds RHOT1 (HDAC6 deacetylates Miro1 to modulate mitochondrial transport in axons. Moreover, Miro1 and HDAC6 coimmunoprecipitate (Fig. 6 C), suggesting that these proteins do interact. Note:MIRO1 is an alias for RHOT1.; PMID 31068376)
- HDAC6 binds FOXP3 (HDAC6-specific inhibition increases neuroprotective Foxp3 expression. HDAC6 has been shown to be the predominant type of HDAC involved in the regulatory function of Tregs (Kalin et al., 2012). Our study is the first to demonstrate cerebroprotective properties of this new drug in secondary neuroinflammation. Although HDAC6, HDAC9 and Sirt1 all deacetylate Foxp3, each protein has a different effect on the level of transcription factors that regulate expression of the foxp3 gene.; PMID 24174668, 22715468)
- HSPB1 stimulates HDAC6 (Interestingly, HSPB1 has also been shown to bind HDAC6 and decreased acetylation of alpha-tubulin was also detected in peripheral nervous tissue of a mutant HSPB1-induced CMT2 and distal HMN mouse model (Zhang et al., 2007; d'Ydewalle et al., 2011). We hypothesize that mutations in CMT2-associated proteins such as HSPB1 and GlyRS may cause hyperactivity of HDAC6 leading to altered acetylation of various HDAC6 substrates, including a-tubulin. Interestingly, pulldown experiments showed that HDAC6 can co-immunoprecipitate with HSPB1 (CMT2E); PMID 29415205)
- Methylmercury (MeHg) stimulates HDAC6 (following MeHg exposure (Fig. 3a). The levels of HDAC3 and HDAC6 were also increased upon MeHg exposure in the fetal cerebral cortex (Fig. 3b).; PMID 33454822)
- HDAC6 is linked to ITIH4 (Gp120 increases the levels of HDAC6 in vitro and in vivo.Thus, we tested whether gp120 changes the expression of HDAC6 by exposing primary rat cortical neurons to gp120 for up to 24 h and assessing HDAC6 levels by Western blot analysis. We observed a time-dependent increase in HDAC6 immunoreactivity starting by 3 h (Fig. 2a, b). This time point coincides with gp120-mediated decrease in acetylated tubulin, suggesting that HDAC6 could likely be the enzyme mediating gp120-induced deacetylation of tubulin. Overall, our data suggest that the deficits in axonal transport caused by gp120 can be reversed by HDAC6 inhibitors. NOTE: GP120 is an alias for ITIH4.; PMID 31515470)
- HDAC6 is linked to ATP13A2 (These results suggest that ATP13A2 recruits HDAC6 to lysosomes to deacetylate cortactin and promotes autophagosome–lysosome fusion and autophagy. Immunoprecipitation analysis of HEK293 cells overexpressing ATP13A2 showed that ATP13A2 coprecipitated with endogenous HDAC6 (Fig. S3 h). Conversely, endogenous HDAC6 coimmunoprecipitated with overexpressed ATP13A2 (Fig. S3 i). We could not detect endogenous ATP13A2 because of the lack of a suitable antibody. Nonetheless, ATP13A2 likely interacts with HDAC6 in vivo, supporting the notion that ATP13A2 regulates HDAC6 activity. ATP13A2 is essential for normal HDAC6 activity in vitro and in vivo; PMID 30538141)
- HDAC6 binds MAPT (Our results indicate that tau binds to the tubulin-deacetylase, histone deacetylase 6 (HDAC6), decreasing its activity with a consequent increase in tubulin acetylation. we found that an excess of tau protein, as a HDAC6 inhibitor, prevents induction of autophagy by inhibiting proteasome function. Note:MAPT is an alias for Tau.; PMID 19457097)
- miR-613 -| HDAC6 (Over-expression of miR-613 increased SOD, GSH-Px activities, and Bcl-2 protein expression in AD model cells, but reduced HDAC6 protein levels, MDA content, apoptosis rate, and Bax protein levels (p<0.05).; PMID 33361033)
- Sevoflurane stimulates HDAC6 (We found that multiple sevoflurane exposures resulted in increased HDAC6 expression and activity in hippocampi of the developing brain.; PMID 31251981)
- NR3C1 binds miR-218-5p (Corticostrone (CORT) affects miR-218-5p through Glucocorticoid receptor (GR) The in vitro cellular model-based gain of function mutation for NR3C1 (GR) gene have supported the induced expression of miR-218.; PMID 34996981)
- miR-218-5p -| HDAC6 (The in vitro cellular model-based gain of function mutation for NR3C1 (Glucocorticoid receptor[GR]) gene have supported the induced expression of miR-218. In this study, we found that CORT enhanced the gene transcription of miR-218-5p, which appeared to be through the biding of GRs on the promoter region of Slit3 gene. Using RNA-IP and input RNA-seq data from miR-218-5p overexpressed SH-SY5Y cells, six genes (APOL4, DTWD1, BNIP1, METLL22, SNAPC1, and HDAC6) were identified as consistent target genes of miR-218-5p. Five genes except APOL4 (not expressed in rats) were downregulated in PFC of CORT-treated rats. One of the miR-218-5p target genes is HDAC6, which belongs to pigenetic family of chromatin modifiers.; PMID 34996981)
- tat stimulates HDAC6 (Along with our findings that HIV-1 Tat induces HDAC6 expression in astrocytes, HIV-1 Tat may have a regulatory role in the expression of other HDACs. HIV-1 Tat increased HDAC6 expression at both the mRNA and protein levels in primary mouse astrocytes Collectively, our findings demonstrated that depletion of TDP-43 may protect RGC-5 cells against oxidative stress-mediated apoptosis and autophagy by suppressing its target HDAC6.; PMID 26031809)
- miR-26a -| HDAC6 (MiR-26a was found to target HDAC6 in myogenic differentiation of embryonic stem cells.45 More importantly, studies have demonstrated that miRNA-26a positively influenced stroke outcome.54, 55 Here, we detected high level of miR-26a in USC-Exos. After treated with USC-Exos for 24 hours, we found that the expression of miR-26a was significantly increased in NSCs subjected to OGD/R, indicating that miR-26a can be transferred into NSCs through USC-Exos. Furthermore, results of our study revealed that the effects of HDAC6 inhibition and pro-neurogenesis induced by USC-Exos were notably reversed by miR-26a inhibitor-Exos in vitro. These findings suggest that miR-26a may be one of the critical mediators in USC-Exos–mediated pro-neurogenesis via targeting HDAC6. Further investigation is also required to verify the role of miR-26a/HDAC6 axis in USC-Exos–mediated neurogenesis in vivo.; PMID 31667951)
- Velvet Antler Polypeptides (VAP) modifies HDAC6 (VAP reduced MDA content, apoptosis rate, Bax protein expression, HDAC6 mRNA and protein expression, but enhanced SOD, GSH-Px activities, Bcl-2 protein level, and miR-613 expression (p<0.05).; PMID 33361033)
- Oligomycin A modifies HDAC6 (Oligomycin treatment increased the expression of HDAC3 and HDAC6, but reduced acetylation level of histone H2B.; PMID 32200029)
- EP300 -| HDAC6 (Our results demonstrate that p300 can inactivate HDAC6 by acetylation. [second reference]:there are proteins known to enhance HDAC6 activity through its phosphorylation e.g., GSK-3β or, suppress its activity e.g., p300.; PMID 35092942, 19344692)
- MYH9 binds HDAC6 (Proteomic identification and functional characterization of MYH9, Hsc70, and DNAJA1 as novel substrates of HDAC6 deacetylase activity.; PMID 25311840)
- KALRN:HDAC6 complex stimulates HDAC6 (To address this hypothesis, we first tested if kalirin-7 and HDAC6 were in a protein complex by means of coimmunoprecipitation experiments. As shown in Figure 8A, kalirin-7 and HDAC6 were in a protein complex. In addition, an interaction between synphilin-1 and HDAC6 was observed The precipitates were probed with HA antibodies to detect HDAC6 and revealed an interaction of HDAC6 with both kalirin-7 and synphilin-1. 30 mg of protein lysates were visualized as input control. (B) When kalirin-7 is overexpressed, it facilitates the recruitment of HDAC6 and the dynein motor complex and acts on microtubule dynamics by stimulating the deacetylase activity of HDAC6, thereby increasing the transportation of synphilin-1 into aggresomes.; PMID 23284848)
- HDAC6 is linked to HSP90AA1:HSF1:HDAC6 complex (Given that HDAC6 can form an Hsp90/HDAC6/ HSF1 complex; PMID 22492994)
- HDAC6 is linked to EP400:KAT5:HDAC6 complex (and found that Tip60 co-precipitated with Hdac6 (Figure 2G), suggesting that, as with ESCs and NSCs, Hdac6 functions within Tip60-p400 complex in some cancer cells. NOTE:TIP60 is an alias for KAT5.; PMID 24302573)
- HDAC6 is linked to CTNNB1:PROM1:HDAC6 complex (CD133-C-T, HDAC6, and NubG--catenin physically associate in a complex. Note:CD133 is an alias for PROM1.; PMID 23084749)
- HDAC6 is linked to HSPA8:HSPA4:HDAC6 complex (Further supporting a HDAC6–Hsp–tau complex, deletion of the SE14 domain in HDAC6 similarly reduced the binding of HDAC6 to Hsp70 and Hsc70 (Supplementary Fig. 1f). HDAC6 co-aggregates with tau and accumulates in pathological tau lesions. NOTE: HSP70 is an alias for HSPA4 and HSC70 is an alias for HSPA8.; PMID 33139698)
- HDAC6 is linked to SIRT2:HDAC6 complex (On the other hand, HDAC6 has been shown to form a complex with SIRT2, which also includes a2tubulin (Nahhas et al., 2007), and HDAC6 coimmunoprecipitated with SIRT2 after overexpression; PMID 16933150, 27311481)
- HDAC6 is linked to TUBA4A:ELP1:MAPK8:HDAC6 complex (IKAP is found in a cytoplasmic protein complex together with -tubulin, JNK, and HDAC6. Note:IKAP is a synonym for ELP1 and JNK for MAPK8. Note: Based on the antibody information in the material and method section of the article, TUBA4A member was selected from NCBI.; PMID 27997532)
- HDAC6 binds HDAC6:PRKCZ complex (Our data demonstrate that HDAC6 is not only present in a protein complex with PKCζ but can also be phosphorylated by PKCζ. We also show that specific phosphorylation of HDAC6 by PKCζ increases HDAC6 deacetylase activity resulting in reduced acetylated tubulin levels.; PMID 25860570)
- HDAC6 binds VCP:HSP90AA1:HSF1:HDAC6 complex (In unstressed cells, this complex also contains the HDAC6-interacting chaperone p97/ VCP, which appears to play an important role in the formation of the basal HSP90–HSF1 complex, as well as in the complex dissociation after the accumulation of ubiquitinated misfolded proteins.; PMID 17785525)
- HDAC6 binds HDAC6:PRKN complex (HDAC6 formed a tight complex with parkin and used dynein or kinesin motor proteins in the accumulation or dispersion of parkin.; PMID 19036992)
- HDAC6 binds HDAC6:CDC20:HDAC11:APC complex (Hdac11 is a part of the Cdc20/APC complex together with Hdac6 (for dendritic development).; PMID 24726361)
- HDAC6 binds HDAC6:HSPA4:MAPT complex (This finding is consistent with previous reports that Hsp70 facilitates tau degradation38. Further supporting a HDAC6–Hsp–tau complex, deletion of the SE14 domain in HDAC6 similarly reduced the binding of HDAC6 to Hsp70 and Hsc70. NOTE:Tau is an alias for MAPT, and hsp70 is an alias for HSPA4.; PMID 33139698)
- HDAC6 binds APC:CDC20:HDAC6 complex (Collectively, our findings suggest that HDAC6 promotes the activity of centrosomal Cdc20-APC and thereby drives dendrite morphogenesis.; PMID 19167333)
- HDAC6 binds PPP1CA:HDAC6 complex (HDAC6 also forms a complex with protein phosphatase 1 (PP1). Dissociation of the complex induced by the HDAC inhibitor trichostatin A (TSA) results in increased PP1-Akt association and decreased Akt phosphorylation. To investigate the direct association of PP1 with HDACs, we undertook Far-Westerns of purified hexahistidine-tagged HDAC6 and -4 proteins using digoxigenin-conjugated PP1α. Note: PP-1C has several subunits, based on the information from the origical article(The third reference,Brush MH et al, 2004), subunit alpha is demonstared here in the network.; PMID 18636984, 14670976, 22022450)
- HDAC6:VHL complex binds HDAC6 (To elucidate the precise mechanism of how HDAC6 phosphorylation affects its interaction with VHL, it will be important to decipher the structure of the HDAC6-VHL complex. HDAC6 Phosphorylation at S289 and T293 Inhibits Its Interaction with and Ubiquitination by VHL.; PMID 32275885)
- PXN -| HDAC6 (Recently, we have described a new role for paxillin in regulating MT stability, via interaction with and inhibition of the cytoplasmic deacetylase HDAC6, that in turn controls Golgi organization and directed cell migration Interestingly, the focal adhesion scaffold protein Paxillin interacts with HDAC6 and inhibits its deacetylase activity to upregulate microtubule acetylation during cell invasion; PMID 29046398)
- ERG binds HDAC6 (Chromatin immunoprecipitation(ChIP) and transactivation studies demonstrated that Erg regulates HDAC6 expression. Therefore, TDP-43 and Erg may interact with the HDAC6 gene and/or RNA, leading to increased levels of HDAC6 expression in AD.; PMID 22117042)
- MIIP -| HDAC6 (Thus, we report here for the first time a novel mechanism by which IIp45 inhibits cell motility through inhibition of HDAC6. Ip45 Binds Directly to the Catalytic Domains of HDAC6. Because invsion inhibitory protein 45 (IIp45) and G protein-coupled receptor kinase 2 (GRK2) modulate cell motility by interacting with HDAC6. NOTE:IIp45 is an alias for MIIP.; PMID 20008322)
- cell is linked to HDAC6
- HDAC6 is linked to cell
- PRKCE -| HDAC6 (We also found that PKCe reduces the expression of HDAC6. PKCε overexpression (Fig. 6E) reduced nuclear HDAC4 by 1.83-fold compared with control cells (40.9 ± 2.8% vs 22.3 ± 1.6%; t test, p < 0.005; Fig. 6F) and reduced nuclear HDAC6 by 54% compared with control cells (29.9 ± 1.4% vs 16.3 ± 3.2%; t test, p < 0.005; Fig. 6G). Conversely, PKCε knock-down had no effect on HDAC4 but increased HDAC6 levels in the nucleus by 1.4-fold compared with control cells. These data indicate that PKCε is involved in the retention of HDAC4 and required for retention of HDAC6 in the cytosol.; PMID 25972179)
- CCDC141 -| HDAC6 (CAMDI inhibits HDAC6 activity. On the other hand, CAMDI interacted with the HDAC6 fragment containing the second HDAC domain. Note:CAMDI is the alias for CCDC141.; PMID 27737934)
- TARDBP binds HDAC6 (Silencing either TDP-43 or FUS/TLS reduces HDAC6 mRNA levels, indicating a crucial link between these RNA-binding proteins and HDAC6 (44). [Note from the third reference]we are the first to confirm that HDAC6-dependent aggresome formation is partially involved in skein-like TDP-43 inclusion of sporadic ALS. [Note from the forth reference]In this study, we found that HDAC6 overexpression decreased the levels of insoluble and cytosolic TDP-43 protein in TDP-43-overexpressing N2a cells. In addition, TDP-43 overexpression upregulated HDAC6 protein and mRNA levels, and knockdown of Hdac6 elevated the total protein level of TDP-43. We further found that HDAC6 modulates TDP-43-induced UPS impairment via the autophagy-lysosome pathway (ALP). We also showed that TDP-43 promoted a short lifespan in flies and that the accumulation of ubiquitin aggregates and climbing defects were significantly rescued by overexpression of HDAC6 in flies. Taken together, these findings suggest that HDAC6 overexpression can mitigate neuronal toxicity caused by TDP-43-induced UPS impairment, which may represent a novel therapeutic approach for ALS. In addition, TDP-43 overexpression upregulated HDAC6 protein and mRNA levels, and knockdown of Hdac6 elevated the total protein level of TDP-43. [note from the fifth reference]: our findings demonstrated that depletion of TDP-43 may protect RGC-5 cells against oxidative stress-mediated apoptosis and autophagy by suppressing its target HDAC6. Thus, the TDP-43/HDAC6 axis might be a promising strategy for the treatment of DR. Note: TDP-43 is an alias for TARDBP.; PMID 20720006, 33097688, 33282865, 33694180, 30320895)
- POU5F1 -| HDAC6 (dashed line; OCT4B-190 downregulated GSK-3β activity and HDAC6 expression simultaneously. Representative immunofluorescence images demonstrated the colocalization of OCT4B-190 (green), GSK-3 (blue) and HDAC6 (red) in primary neuronal cultures. This study for the first time revealed novel biological functions of OCT4B-190 in the experimental stroke, with implications for targeting GSK-3 and HDAC6 simultaneously as a possible neuroprotective strategy. NOTE:OCT4B is an alias for POU5F1.; PMID 30981804)
- SQSTM1 -| HDAC6 (p62 inhibits the deacetylase activity of HDAC6 We succeeded in identifying and mapping the direct interaction between HDAC6 and p62. SQSTM1/p62 interacts with HDAC6 and regulates deacetylase activity. Data are presented demonstrating that the absence of p62 results in hyperactivation of HDAC6 and deacetylation of a-tubulin and cortactin.; PMID 24086678)
- STUB1 binds HDAC6 (Interestingly, we also discovered that CHIP interacts with and controls the half-life of HDAC6 in vitro and in vivo. Loss of HDAC6, a novel CHIP substrate, alleviates abnormal tau accumulation Here, we present evidence that CHIP binds, ubiquitinates and regulates expression of histone deacetylase 6 (HDAC6). Note: CHIP is an alias for STUB1.; PMID 22492994)
- MAPT -| HDAC6 (HDAC6 interacts with the microtubule associated protein (MAP) Tau. Note:Tau is an alias for MAPT.; PMID 18636984)
- HDAC6 binds miR-155-5P (HDAC6 Inhibition Increases Intranuclear Histone Expression and Increases miR-155-5p. Next, to further investigate whether miR-155-5p expression is directly regulated by HDAC6 in bEnd.3 cells, we performed a chromatin immunoprecipitation (ChIP) assay with an HDAC6 antibody. Treatment with anti-HDAC6 showed significantly enriched binding of HDAC6 to the miR-155-5p promoter regions compared with the control (Figure 3F,G). It is well-known that HDAC6 could deacetylate H3K9, and H3K9 deacetylation at the promoter usually results in reduced transcription [21,25,43]. Expression in Microvascular Endothelial Cells Taken together, these results show that miR-155-5p played a negative regulatory role in microvascular endothelial cell proliferation.; PMID 34638868)
- HDAC6 binds LINC00461 RNA (HDAC6 knockdown revealed that LINC00461 was the only lncRNA with an obvious reduction after HDAC6 inhibition, suggesting that it is a downstream lncRNA target of HDAC6.; PMID 35109908)
- HDAC6 binds PROM1 (CD133 Physically Associates with HDAC6. HDAC6 governs CD133 trafficking into the endosomal-lysosomal degradation pathway. NOTE:CD133 is an alias for PROM1.; PMID 23084749)
- HDAC6 modifies NR3C1 (Pharmacological and genetic inactivation of HDAC6 impairs GR chaperoning and blunts hormone- and stress-induced GR nuclear translocation. NOTE:GR (Glucocorticoid Receptor) is a synonym for NR3C1.; PMID 22457490)
- HDAC6 -| RAD23B (Recent studies showed that HDAC6 physically associated with RAD23B, resulting in decreased RAD23B expression; PMID 25131830)
- HDAC6 binds CDC20 (These results suggest that HDAC6 directly binds Cdc20 and subsequently stimulates Cdc20-APC activity via ZnF-UBP domain-dependent stabilization of Cdc20 polyubiquitination.; PMID 19167333)
- HDAC6 binds DCTN1 (dashed line; Interestingly, HDAC6 also interacts with the dynactin complex [35], and so it can regulate protein transport to the axon. [From the second Reference]---- Double immunostaining with antibodies against HDAC6 and p150glued shows significant co-localization of these proteins around the nucleus and at the leading edge (Fig. 1b–d). These results indicate that HDAC6 is a microtubule-associated deacetylase. Supporting this idea, nocodazole treatment, which collapses the microtubule network, leads to the redistribution of HDAC6 around the nucleus, where it completely co-localizes with p150glued (Fig. 1e–g) and tubulin (Fig. 1k–m). Note:The second reference is not from the corpus collected for CNS related articles but it further supports the interaction between HDAC6 and Dynactin.; PMID 20886111, 12024216)
- HDAC6 -| BDNF (stimulated by APOE; inhibited by Donepezil; ApoE4 induces an interaction between HDAC6 and BDNF­PIV that leads to reduced BDNF expression.; PMID 25972179, 31913348)
- HDAC6 is linked to (GRIA2, GRIA1) (As shown in Fig. 3A, acute stress increased the surface expression of GluR1 (3.3 ± 1.1-fold relative to control, n= 3, P < 0.01) and GluR2 (3.8 ± 0.9-fold relative to control, n= 6, P 0.05). It suggests that HDAC6 is required for the acute stress-induced enhancement of AMPAR surface expression. HDAC6 regulates the acute stress-induced enhancement of glutamate receptor surface expression. Inhibition of HDAC6 blocks the up-regulation of surface and synaptic glutamate receptors by acute stress or corticosterone treatment. NOTE: GLUR1 and GLUR2 are aliases for GRIA1 and GRIA2 respectively.; PMID 22331421)
- HDAC6 is linked to VIM (Further investigation of the proteomics data using IPA, two RNA-stabilizing proteins, FUS and vimentin, were discovered as HDAC6-targeted factors that functioned in regulating RNA stability; PMID 35109908)
- HDAC6 is linked to SNCA (We further find a direct interaction of HDAC6 with α-synuclein with proximity ligation assay (PLA) in neuronal cell of PD patients. Here, we unraveled the distribution of HDAC6 and its phosphorylated form in post-mortem human brains of PD and primary atypical parkinsonism patients. Specifically, here we: (i) evaluated the distribution of HDAC6 and its phosphorylated form, phospho-HDAC6, in PD and atypical parkinsonisms, such as MSA and PSP; (ii) analyzed the colocalization of phospho-HDAC6 with α-synuclein and phospho-tau; and (iii) checked for the interaction between phospho-HDAC6/HDAC6 and α-synuclein in PD. In addition, PLA experiments showed that both HDAC6 and phospho-HDAC6 directly interacted with a-synuclein.; PMID 32655357)
- HDAC6 is linked to CFTR (HDAC6 binds to ubiquitinated proteins, including CFTR [57] and huntingtin. From the second reference]:Mechanistically, we show that HDAC6 has the capacity to bind both the model polyubiquitinated misfolded protein CFTR-ΔF508 and the dynein motor.; PMID 23284848, 14675537)
- HDAC6 is linked to ATXN3 (Endogenous AT3 coimmunoprecipitates with both dynein and HDAC6, and these immunoprecipitates contain ubiquitin protease activity (Fig. 3). These data are consistent with the function of AT3 with HDAC6 and dynein in the pathway responsible for trafficking aggregated proteins to form aggresomes. Burnett et al. also found that ataxin-3 interacts with HDAC6 and dynein motor NOTE: AT3 is an alias for ATXN3.; PMID 18220762, 15767577)
- HDAC6 is linked to HDAC4 (We did observe a significant positive correlation between HDAC4 and HDAC6 levels, indicating that these cytoplasmic HDACs may interact at the cellular level.; PMID 29439356)
- HDAC6 is linked to TWIST1 (immunostaining study showed the colocalization of HDAC6 with the Twist1 aggregates; PMID 28779345)
- HDAC6 is linked to PTK2B (Our results showed that HDAC6 may not only lead to the deterioration of learning and memory abilities but also elevate the levels of Aβo and Tau phosphorylation in Aβ-induced cognitive dysfunction rats via upregulating PTK2B.Besides, our results suggested that HDACs agonists could increase the level of HDAC6 and PTK2B, but worsen the cognitive function of rats. However, HDAC6 inhibitor reduced the level of HDAC6 and PTK2B and improved the cognitive function of rats.; PMID 32453021)
- HDAC6 is linked to CYBB (Crosstalk between HDAC6 and Nox2-based NADPH oxidase mediates HIV-1 Tat-induced pro-inflammatory responses in astrocytes. NOTE:NOX2 is an alias for CYBB.; PMID 28499252)
- HDAC6 is linked to RAC1 (HDAC6 and Hsp90 regulate Rac1 activity; PMID 17938201)
- HDAC6 is linked to TRIM50 (Also it was shown recently that the E3-ligase TRIM50 interacts with HDAC6 and p62, and promotes the sequestration and clearance of ubiquitinated proteins into the aggresome [34].; PMID 22792322)
- HDAC6 is linked to BBIP1 (BBIP10 physically interacts with HDAC6. Note: BBIP10 is an alias for BBIP1.; PMID 19081074)
- HDAC6 is linked to DLG2 (In addition, most synaptic proteins in the hippocampus that are regulated by CREB and HDAC6, such as postsynaptic density 95 (PSD95), postsynaptic density 93 (PSD93), and Protein kinase A. NOTE:PSD93 is an alias for DLG2.; PMID 27609644)
- HDAC6 is linked to PRKN (Parkin co-immunoprecipitated with either deacetylase domain (DD1 or DD2) of HDAC6, the strong binding between parkin and HDAC6was mediated by multiple interaction domains; PMID 19036992)
- HDAC6 is linked to MYD88 (Immunoprecipitation analysis revealed that both SQSTM1 and HDAC6 were recruited to MyD88 only after LPS stimulation of the cells These results suggest that both SQSTM1 and HDAC6 serve as negative regulators for several proinflammatory gene expression induced by the MyD88-dependent pathway, although the effects are limited. However, identification of a regulatory role for HDAC6 in tolerance fits well with previous evidence that HDAC6 has a suppressive effect on MyD88-dependent signaling by TLRs [39]; PMID 20837465)
- HDAC6 is linked to UBD (The ubiquitin-like modifier FAT10 interacts with HDAC6 and localizes to aggresomes under proteasome inhibition. NOTE:FACT10 is an alias for UBD.; PMID 19033385)
- HDAC6 is linked to DLG4 (In addition, most synaptic proteins in the hippocampus that are regulated by CREB and HDAC6, such as postsynaptic density 95 (PSD95), postsynaptic density 93 (PSD93), and Protein kinase A. NOTE:PSD95 is an alias for DLG4.; PMID 27609644)
- HDAC6 is linked to SNCAIP (In addition, an interaction between synphilin-1 and HDAC6 was observed The precipitates were probed with HA antibodies to detect HDAC6 and revealed an interaction of HDAC6 with both kalirin-7 and synphilin-1. 30 mg of protein lysates were visualized as input control. (B) When kalirin-7 is overexpressed, it facilitates the recruitment of HDAC6 and the dynein motor complex and acts on microtubule dynamics by stimulating the deacetylase activity of HDAC6, thereby increasing the transportation of synphilin-1 into aggresomes.; PMID 23284848)
- HDAC6 is linked to OPTN (we analyzed their interaction with the histone deacetylase 6 (HDAC6), a crucial player in the recruitment of polyubiquitinated proteins and the subsequent aggresome formation [59]. Consistent with a stimulated aggresome synthesis, photomicrographs of the hippocampus from 10-month-old triple transgenic mice showed an increased presence of HDAC6 that co-localized with OPTN. The immunohistochemical analysis showed HDAC6-positive structures in the hippocampus of individuals with AD, which increased progressively along AD stages and displayed a higher degree of co-localization with OPTN in comparison with tissue from control subjects.; PMID 33685483)
- HDAC6 is linked to SOD1 (HDAC6 selectively interacted with mutant SOD1 via two motifs similar to the SOD1 mutant interaction region. Moreover, we found that HDAC6 induced the formation of autolysosomes and accelerated the degradation of SOD1 protein aggregates in the motor neurons of ALS mice.; PMID 23580651)